# Vesicle trafficking > retrograde trafficking > protein cargo receptor activities > K/HDEL-signature cargo receptor (ERD2)

Organism: Lotus japonicus
Source: MapMan bin assignment (MapMan store resource 543)

Genes assigned to this bin (2):
- lotjagi1g1v0588200
- lotjagi4g1v0380500

Identifier: 22.2.2.4
Parent bin: Vesicle trafficking > retrograde trafficking > protein cargo receptor activities
